Organism: Meyerozyma guilliermondii ATCC 6260. Proteins placed by automatic annotation (unreviewed entries).

Member: triose-phosphate isomerase (EC 5.3.1.1). Genes: PGUG_01405 (A5DDQ4)
  D-glyceraldehyde 3-phosphate = dihydroxyacetone phosphate [RHEA:18585]
Member: phosphoenolpyruvate carboxykinase (ATP) (EC 4.1.1.49). Genes: PGUG_01239 (A5DD88)
  oxaloacetate + ATP = phosphoenolpyruvate + ADP + CO2 [RHEA:18617]
Member: pyruvate carboxylase (EC 6.4.1.1). Genes: PGUG_03757 (A5DKF6)
  hydrogencarbonate + pyruvate + ATP = oxaloacetate + ADP + phosphate + H(+) [RHEA:20844]

Pathway: gluconeogenesis (carbohydrate biosynthesis) in Meyerozyma guilliermondii ATCC 6260.
